Clusters of the STRING functional association network
Organism: Enterococcus avium

Mixed, incl. Branched-chain amino acid transport system / permease component, and ABC transporter substrate binding protein: OJG22485.1, OJG22486.1, OJG22487.1, OJG22488.1, OJG22489.1, OJG23851.1, OJG23852.1, OJG23853.1, OJG23669.1, OJG23670.1, OJG23671.1, OJG23672.1, OJG23678.1, OJG17175.1, OJG17176.1, OJG17177.1, OJG15068.1, OJG15069.1, OJG15070.1, OJG15071.1, OJG15072.1, OJG15073.1, OJG15074.1
Mixed, incl. Branched-chain amino acid transport, and Branched-chain amino acid transport system / permease component: OJG23669.1, OJG23670.1, OJG23671.1, OJG23672.1, OJG15068.1, OJG15069.1, OJG15070.1, OJG15071.1, OJG15072.1, OJG15073.1, OJG15074.1
Branched-chain amino acid transport, and Branched-chain amino acid transport system / permease component: OJG15070.1, OJG15071.1, OJG15072.1, OJG15073.1, OJG15074.1
Mixed, incl. ABC transporter substrate binding protein, and Branched-chain amino acid transport system / permease component: OJG22485.1, OJG22486.1, OJG22487.1, OJG22489.1, OJG17175.1, OJG17176.1, OJG17177.1
DNA topoisomerase type II (double strand cut, ATP-hydrolyzing) activity, and Phospholipid metabolism: plsX, parC, parE, OJG23102.1, plsY, OJG23104.1
Mixed, incl. Bacteriophage peptidoglycan hydrolase , and Protein of unknown function (DUF2922): OJG23908.1, OJG23909.1, OJG23910.1, OJG23911.1, OJG23912.1, OJG23913.1
Mixed, incl. TcpE family, and Conjugative transposon protein TcpC: OJG13783.1, OJG13784.1, OJG13785.1, OJG13786.1, OJG13787.1, OJG13788.1
Mixed, incl. Helix-turn-helix XRE-family like proteins, and Coiled coil: OJG13991.1, OJG13992.1, OJG13993.1, OJG13995.1, OJG13996.1, OJG13997.1
Mixed, incl. Isoprenoid metabolic process, and Sigma-70 region 2: ispE, OJG23406.1, OJG23418.1, OJG23419.1, OJG23420.1, RlmB, mrnC, cysS, OJG23426.1, radA, OJG13954.1
Mixed, incl. Sigma-70 region 2 , and Ribonuclease III family: OJG23418.1, OJG23419.1, OJG23420.1, RlmB, mrnC, cysS
Mixed, incl. Isoprene biosynthesis, and Hsp20/alpha crystallin family: ispE, OJG23406.1, OJG23426.1, radA, OJG13954.1
Mixed, incl. Acid-ammonia (or amide) ligase activity, and 50S ribosome-binding GTPase: GlnA, OJG23220.1, OJG23222.1, hflX, miaA, OJG23226.1
Mixed, incl. ADP binding, and Ferric uptake regulator family: OJG24120.1, OJG24121.1, OJG24123.1, OJG24124.1, OJG24125.1, ybeY, recO
Mixed, incl. Regulation of cell shape, and Reproduction: OJG24427.1, OJG22631.1, OJG22417.1, OJG22418.1, OJG22420.1, OJG22421.1, OJG22422.1, RsmD, coaD, OJG22425.1, murC, OJG21558.1, OJG21559.1, OJG24104.1, OJG21458.1, OJG21028.1, OJG21029.1, OJG21030.1, sepF, OJG21032.1, ftsZ, ftsA, divIB, murG, murD, mraY, OJG21039.1, ftsL, rsmH, mraZ, OJG21043.1, murF, ddl, OJG19098.1, OJG17905.1, MreD, MreC, OJG17505.1, rho, murA, cinA, PgsA, OJG23413.1, OJG23415.1, OJG23416.1, mscL, OJG17218.1, murE, murB, OJG23075.1, murA-2, OJG14630.1, OJG14631.1, OJG14632.1, OJG14532.1, OJG22750.1
Peptidoglycan biosynthesis, and Cell division: OJG24427.1, OJG22631.1, murC, OJG21558.1, OJG21559.1, OJG24104.1, OJG21458.1, OJG21028.1, OJG21029.1, OJG21030.1, sepF, OJG21032.1, ftsZ, ftsA, divIB, murG, murD, mraY, OJG21039.1, ftsL, rsmH, mraZ, OJG21043.1, murF, ddl, OJG19098.1, OJG17905.1, MreD, MreC, OJG17505.1, rho, murA, cinA, PgsA, OJG23413.1, OJG23415.1, OJG23416.1, mscL, OJG17218.1, murE, murB, OJG23075.1, murA-2, OJG14630.1, OJG14631.1, OJG14632.1, OJG14532.1, OJG22750.1
Mixed, incl. Peptidoglycan biosynthesis, and Reproduction: OJG24427.1, OJG22631.1, murC, OJG21558.1, OJG21559.1, OJG24104.1, OJG21458.1, OJG21028.1, OJG21029.1, OJG21030.1, sepF, OJG21032.1, ftsZ, ftsA, divIB, murG, murD, mraY, OJG21039.1, ftsL, rsmH, mraZ, OJG21043.1, murF, ddl, OJG19098.1, OJG17905.1, MreD, MreC, OJG17505.1, rho, murA, OJG17218.1, murE, murB, OJG23075.1, murA-2, OJG14532.1, OJG22750.1
Peptidoglycan biosynthesis, and Reproduction: OJG24427.1, murC, OJG21558.1, OJG21559.1, OJG24104.1, OJG21458.1, OJG21028.1, OJG21029.1, OJG21030.1, sepF, OJG21032.1, ftsZ, ftsA, divIB, murG, murD, mraY, OJG21039.1, ftsL, rsmH, mraZ, OJG21043.1, murF, ddl, OJG19098.1, OJG17905.1, MreD, MreC, OJG17218.1, murE, murB, OJG23075.1, OJG14532.1, OJG22750.1
Peptidoglycan biosynthesis: OJG24427.1, murC, OJG21558.1, OJG21559.1, OJG24104.1, OJG21458.1, OJG21039.1, murF, ddl, OJG19098.1, OJG17218.1, murE, murB, OJG23075.1, OJG14532.1, OJG22750.1
Penicillin binding protein transpeptidase domain: OJG24104.1, OJG21039.1, OJG19098.1, OJG17218.1, OJG14532.1
Mur ligase family, glutamate ligase domain, and FAD binding domain: murC, murF, ddl, murE, murB
Mixed, incl. Reproduction, and Peptidoglycan synthesis: OJG21028.1, OJG21029.1, OJG21030.1, sepF, OJG21032.1, ftsZ, ftsA, murG, murD, mraY, ftsL, rsmH, mraZ, OJG21043.1
Mixed, incl. Reproduction, and DivIVA protein: OJG21028.1, OJG21029.1, OJG21030.1, sepF, OJG21032.1, ftsZ, ftsA
Mixed, incl. Vancomycin resistance, and rRNA (cytosine) methyltransferase activity: murG, murD, mraY, ftsL, rsmH, mraZ
UDP-N-acetylgalactosamine metabolic process, and UDP-N-acetylglucosamine 2-epimerase: OJG22631.1, OJG17505.1, rho, murA, murA-2
